Sphingolipid metabolism - Christiangramia flava
KEGG pathway gfl00600
Organism: Christiangramia flava (Prokaryotes > Bacteria > Bacteroidota > Christiangramia)
Projected from a reference pathway through KEGG orthologs, so not all of it need apply to this organism.
Class: Metabolism > Lipid metabolism

[Reactions]
  3-Dehydrosphinganine => Sphinganine. Sphinganine + NADP+ <=> 3-Dehydrosphinganine + NADPH + H+ (R02978, EC 1.1.1.102). Catalysed by 3-dehydrosphinganine reductase: GRFL_2552.
  Glucosylceramide => N-Acylsphingosine. Glucosylceramide + H2O <=> D-Glucose + N-Acylsphingosine (R01498, EC 3.2.1.45). Catalysed by glucosylceramidase: GRFL_0925.
  Lactosylceramide => Glucosylceramide. Lactosylceramide + H2O <=> Glucosylceramide + D-Galactose (R03355, EC 3.2.1.23). Catalysed by beta-galactosidase: GRFL_1625, GRFL_2253, GRFL_2284, GRFL_3361.
  Gangliotriaosylceramide-II3 sulfate => Lactosylceramide sulfate. Gangliotriaosylceramide-II3 sulfate + H2O <=> Lactosylceramide sulfate + N-Acetyl-D-galactosamine (R12963, EC 3.2.1.52). Catalysed by hexosaminidase: GRFL_0306, GRFL_1402.
  Globoside => alpha-D-Galactosyl-(1->4)-beta-D-galactosyl-(1->4)-beta-D-glucosyl-(1<->1)-ceramide. alpha-D-Galactosyl-(1->4)-beta-D-galactosyl-(1->4)-beta-D-glucosyl-(1<->1)-ceramide + N-Acetyl-D-galactosamine <=> Globoside + H2O (R04184, EC 3.2.1.52). Catalysed by hexosaminidase: GRFL_0306, GRFL_1402.
  N-Acetyl-D-galactosaminyl-(N-acetylneuraminyl)-D-galactosyl-D-glucosylceramide => GM3. N-Acetyl-D-galactosaminyl-(N-acetylneuraminyl)-D-galactosyl-D-glucosylceramide + H2O <=> GM3 + N-Acetyl-D-galactosamine (R04586, EC 3.2.1.52). Catalysed by hexosaminidase: GRFL_0306, GRFL_1402.
  GA2 => Lactosylceramide. GA2 + H2O <=> Lactosylceramide + N-Acetyl-D-galactosamine (R03492, EC 3.2.1.52). Catalysed by hexosaminidase: GRFL_0306, GRFL_1402.
  D-Glucosylsphingosine => Sphingosine. D-Glucosylsphingosine + H2O <=> D-Glucose + Sphingosine (R13178, EC 3.2.1.45). Catalysed by glucosylceramidase: GRFL_0925.
